Organism: Aegilops tauschii

Inferred computationally, by protein orthology, from the curated rice pathway; names of forms and residue numbers follow that pathway's proteins.

Steps, following the curated links (steps without a link are placed after those that make their inputs):

(1) Conversion of allantoin to allantoate
Inputs: H2O + allantoin [endoplasmic reticulum lumen]
Outputs: allantoate [endoplasmic reticulum lumen]
Enzyme or catalyst: AET2Gv21236800 [endoplasmic reticulum lumen], allantoinase activity (EC 3.5.2.5)
Where:
  allantoate = allantoic acid
Leads to: step 2

(2) Conversion of allantoate to ureidoglycine
Inputs: H2O + allantoate [endoplasmic reticulum lumen]
Outputs: S-ureidoglycine [endoplasmic reticulum lumen] + CO2 [endoplasmic reticulum lumen] + NH4+ [endoplasmic reticulum lumen]
Enzyme or catalyst: AET7Gv21179200 [endoplasmic reticulum lumen], allantoate deiminase activity (EC 3.5.3.9)
Where:
  S-ureidoglycine = (S)-2-ureidoglycine zwitterion
Leads to: step 3

(3) Conversion of ureidoglycine to ureidoglycolate
Inputs: S-ureidoglycine [endoplasmic reticulum lumen] + H2O
Outputs: S-(-)-Ureidoglycolate [endoplasmic reticulum lumen] + NH4+ [endoplasmic reticulum lumen]
Enzyme or catalyst: LOC109763127 [endoplasmic reticulum lumen], ureidoglycine aminohydrolase activity (EC 3.5.3.26)
Where:
  S-(-)-Ureidoglycolate = (-)-ureidoglycolic acid
Leads to: step 4

(4) Conversion of ureidoglycolate to glyoxylate
Inputs: H2O + S-(-)-Ureidoglycolate [endoplasmic reticulum lumen]
Outputs: glyoxylate [endoplasmic reticulum lumen] + CO2 [endoplasmic reticulum lumen] + NH4+ [endoplasmic reticulum lumen]
Enzyme or catalyst: LOC109745371 [endoplasmic reticulum lumen], ureidoglycolate hydrolase activity (EC 3.5.1.116)
Where:
  glyoxylate = glyoxylic acid
Leads to: step 5

(5) Conversion of glyoxylate to 2-hydroxy-3-oxopropanoic acid
Inputs: glyoxylate
Outputs: 2-hydroxy-3-oxopropanoic acid + CO2
Location: plastid stroma
Enzyme or catalyst: Homologues of tartronate-semialdehyde synthase, tartronate-semialdehyde synthase activity (EC 4.1.1.47)
Where:
  Homologues of tartronate-semialdehyde synthase = any of LOC109756002, LOC109773867

(6) Conversion of glycerate to 3-phosphoglycerate
Inputs: D-glycerate + ATP
Outputs: ADP + 3PG
Location: plastid stroma
Enzyme or catalyst: LOC109784955 [chloroplast], glycerate kinase activity (EC 2.7.1.31)
Where:
  D-glycerate = D-glyceric acid
  3PG = 3-phosphonato-D-glycerate(3-)

Participating genes (7): AET2Gv21236800, AET7Gv21179200, LOC109745371, LOC109756002, LOC109763127, LOC109773867, LOC109784955

Pathway: Allantoin degradation
Plant Reactome R-ATA-1119502; GO: allantoin catabolic process (GO:0000256)

Parent pathway: Amine and polyamine biosynthesis